Organism: Actinoplanes lutulentus. Proteins placed by automatic annotation (unreviewed entries).

Sub-pathway: L-histidine from 5-phospho-alpha-D-ribose 1-diphosphate
Step 1 of 9: ATP phosphoribosyltransferase (EC 2.4.2.17). Genes: hisG (B0I29_126104, A0A327Z1S7)
  1-(5-phospho-beta-D-ribosyl)-ATP + diphosphate = 5-phospho-alpha-D-ribose 1-diphosphate + ATP [RHEA:18473]
Step 2 of 9: phosphoribosyl-ATP diphosphatase (EC 3.6.1.31). Genes: hisE (B0I29_126105, A0A327YYC5)
  1-(5-phospho-beta-D-ribosyl)-ATP + H2O = 1-(5-phospho-beta-D-ribosyl)-5'-AMP + diphosphate + H(+) [RHEA:22828]
Step 3 of 9: phosphoribosyl-AMP cyclohydrolase (EC 3.5.4.19); phosphoribosyl-ATP diphosphatase (EC 3.6.1.31). Genes: hisI (B0I29_10422, A0A327ZEH1)
  1-(5-phospho-beta-D-ribosyl)-5'-AMP + H2O = 1-(5-phospho-beta-D-ribosyl)-5-[(5-phospho-beta-D-ribosylamino)methylideneamino]imidazole-4-carboxamide [RHEA:20049]
  1-(5-phospho-beta-D-ribosyl)-ATP + H2O = 1-(5-phospho-beta-D-ribosyl)-5'-AMP + diphosphate + H(+) [RHEA:22828]
Step 4 of 9: 1-(5-phosphoribosyl)-5-[(5-phosphoribosylamino)methylideneamino]imidazole-4-carboxamide isomerase (EC 5.3.1.16). Genes: hisA (B0I29_10441, A0A327ZE23)
  1-(5-phospho-beta-D-ribosyl)-5-[(5-phospho-beta-D-ribosylamino)methylideneamino]imidazole-4-carboxamide = 5-[(5-phospho-1-deoxy-D-ribulos-1-ylimino)methylamino]-1-(5-phospho-beta-D-ribosyl)imidazole-4-carboxamide [RHEA:15469]
Step 5 of 9: imidazole glycerol-phosphate synthase (EC 4.3.2.10). Genes: hisF (B0I29_10438, A0A327ZE63)
  5-[(5-phospho-1-deoxy-D-ribulos-1-ylimino)methylamino]-1-(5-phospho-beta-D-ribosyl)imidazole-4-carboxamide + L-glutamine = D-erythro-1-(imidazol-4-yl)glycerol 3-phosphate + 5-amino-1-(5-phospho-beta-D-ribosyl)imidazole-4-carboxamide + L-glutamate + H(+) [RHEA:24793]
Step 5 of 9: imidazole glycerol-phosphate synthase (EC 4.3.2.10); glutaminase (EC 3.5.1.2). Genes: hisH (B0I29_10443, A0A327ZK20)
  5-[(5-phospho-1-deoxy-D-ribulos-1-ylimino)methylamino]-1-(5-phospho-beta-D-ribosyl)imidazole-4-carboxamide + L-glutamine = D-erythro-1-(imidazol-4-yl)glycerol 3-phosphate + 5-amino-1-(5-phospho-beta-D-ribosyl)imidazole-4-carboxamide + L-glutamate + H(+) [RHEA:24793]
  L-glutamine + H2O = L-glutamate + NH4(+) [RHEA:15889]
Step 6 of 9: imidazoleglycerol-phosphate dehydratase (EC 4.2.1.19). Genes: hisB (B0I29_10445, A0A327ZGK1)
  D-erythro-1-(imidazol-4-yl)glycerol 3-phosphate = 3-(imidazol-4-yl)-2-oxopropyl phosphate + H2O [RHEA:11040]
Step 7 of 9: histidinol-phosphate transaminase (EC 2.6.1.9). Genes: hisC (B0I29_10446, A0A327ZDU6)
  L-histidinol phosphate + 2-oxoglutarate = 3-(imidazol-4-yl)-2-oxopropyl phosphate + L-glutamate [RHEA:23744]
Step 9 of 9: histidinol dehydrogenase (EC 1.1.1.23). Genes: hisD (B0I29_10447, A0A327ZM11)
  L-histidinol + 2 NAD(+) + H2O = L-histidine + 2 NADH + 3 H(+) [RHEA:20641]

Pathway: L-histidine biosynthesis (amino-acid biosynthesis) in Actinoplanes lutulentus.
